# Cysteine and methionine metabolism - Bartonella tribocorum BM1374166
KEGG pathway btx00270
Organism: Bartonella tribocorum BM1374166 (Prokaryotes > Bacteria > Alphaproteobacteria > Bartonella)
Genes are placed on KEGG's reference pathway by orthology. The organism may not use every step.
Class: Metabolism > Amino acid metabolism

Cysteine and methionine are sulfur-containing amino acids. Cysteine is synthesized from serine through different pathways in different organism groups. In bacteria and plants, cysteine is converted from serine (via acetylserine) by transfer of hydrogen sulfide. In animals, methionine-derived homocysteine is used as sulfur source and its condensation product with serine (cystathionine) is converted to cysteine. Cysteine is metabolized to pyruvate in multiple routes. Methionine is an essential amino acid, which animals cannot synthesize. In bacteria and plants, methionine is synthesized from aspartate. S-Adenosylmethionine (SAM), synthesized from methionine and ATP, is a methyl group donor in many important transfer reactions including DNA methylation for regulation of gene expression. SAM may also be used to regenerate methionine in the methionine salvage pathway.

Methionine degradation (module M00035, partly present):
1. L-Methionine => S-Adenosyl-L-methionine. Orthophosphate + Diphosphate + S-Adenosyl-L-methionine <=> ATP + L-Methionine + H2O (R00177, EC 2.5.1.6). Catalysed by S-adenosylmethionine synthetase: metK (BM1374166_00221).
2. S-Adenosyl-L-methionine => S-Adenosyl-L-homocysteine. Reaction R04858. No gene is listed for this step.
3. S-Adenosyl-L-homocysteine => L-Homocysteine. S-Adenosyl-L-homocysteine + H2O <=> Adenosine + L-Homocysteine (R00192, EC 3.13.2.1). Catalysed by adenosylhomocysteinase: ahcY (BM1374166_00030).
4. L-Serine + L-Homocysteine => L-Cystathionine. Reaction R01290. No gene is listed for this step.

Further reactions:
- 5'-Methylthioadenosine => S-Methyl-5-thio-D-ribose 1-phosphate. 5'-Methylthioadenosine + Orthophosphate <=> Adenine + S-Methyl-5-thio-D-ribose 1-phosphate (R01402, EC 2.4.2.28). Catalysed by purine-nucleoside/S-methyl-5'-thioadenosine phosphorylase / adenosine deaminase: yfiH (BM1374166_00681).
- L-Aspartate => 4-Phospho-L-aspartate. ATP + L-Aspartate <=> ADP + 4-Phospho-L-aspartate (R00480, EC 2.7.2.4). Catalysed by aspartate kinase: lysC (BM1374166_00575).
- 4-Phospho-L-aspartate => L-Aspartate 4-semialdehyde. L-Aspartate 4-semialdehyde + Orthophosphate + NADP+ <=> 4-Phospho-L-aspartate + NADPH + H+ (R02291, EC 1.2.1.11). Catalysed by aspartate-semialdehyde dehydrogenase: asd (BM1374166_01662).
- L-Aspartate 4-semialdehyde <=> L-Homoserine. L-Homoserine + NAD+ <=> L-Aspartate 4-semialdehyde + NADH + H+ (R01773, EC 1.1.1.3). Catalysed by homoserine dehydrogenase: hom (BM1374166_01312).
- L-Aspartate 4-semialdehyde <=> L-Homoserine. L-Homoserine + NADP+ <=> L-Aspartate 4-semialdehyde + NADPH + H+ (R01775, EC 1.1.1.3). Catalysed by homoserine dehydrogenase: hom.
- 2-Oxobutanoate <=> (S)-2-Aminobutanoate. (S)-2-Aminobutanoate + 2-Oxoglutarate <=> 2-Oxobutanoate + L-Glutamate (R10991, EC 2.6.1.42). Catalysed by branched-chain amino acid aminotransferase: ilvE (BM1374166_01310).
- (S)-2-Aminobutanoate => gamma-L-Glutamyl-L-2-aminobutyrate. ATP + L-Glutamate + (S)-2-Aminobutanoate <=> ADP + Orthophosphate + gamma-L-Glutamyl-L-2-aminobutyrate (R10993, EC 6.3.2.2). Catalysed by glutamate---cysteine ligase: gshA (BM1374166_00568).
- 3-Sulfino-L-alanine => 3-Sulfinylpyruvate. 3-Sulfino-L-alanine + 2-Oxoglutarate <=> 3-Sulfinylpyruvate + L-Glutamate (R02619, EC 2.6.1.1). Catalysed by aspartate aminotransferase: aatA (BM1374166_00697).
- L-Cysteine <=> Mercaptopyruvate. L-Cysteine + 2-Oxoglutarate <=> Mercaptopyruvate + Glutamate (R00896, EC 2.6.1.1). Catalysed by aspartate aminotransferase: aatA.
- L-Cysteate <=> 3-Sulfopyruvate. L-Cysteate + 2-Oxoglutarate <=> 3-Sulfopyruvate + L-Glutamate (R02433, EC 2.6.1.1). Catalysed by aspartate aminotransferase: aatA.
- L-Serine => Dehydroalanine. L-Serine <=> Dehydroalanine + H2O (R00590, EC 4.3.1.17). Catalysed by L-serine dehydratase: sdaA (BM1374166_00841).
- O-Phospho-L-serine <=> 3-Phosphonooxypyruvate. O-Phospho-L-serine + 2-Oxoglutarate <=> 3-Phosphonooxypyruvate + L-Glutamate (R04173, EC 2.6.1.52). Catalysed by phosphoserine aminotransferase: serC (BM1374166_00530).
- 3-Phosphonooxypyruvate <=> 3-Phospho-D-glycerate. 3-Phospho-D-glycerate + NAD+ <=> 3-Phosphonooxypyruvate + NADH + H+ (R01513, EC 1.1.1.95). Catalysed by D-3-phosphoglycerate dehydrogenase / 2-oxoglutarate reductase: BM1374166_01481.
- (2R)-3-Sulfolactate <=> 3-Sulfopyruvate. (2R)-3-Sulfolactate + NAD+ <=> 3-Sulfopyruvate + NADH + H+ (R07136, EC 1.1.1.37). Catalysed by malate dehydrogenase: mdh (BM1374166_02320).

Compounds on the reference map, across all species:
S-Adenosyl-L-methionine; S-Adenosyl-L-homocysteine; Pyruvate; L-Alanine; L-Aspartate; Glutathione; Sulfate; L-Serine; L-Methionine; Sulfite; L-Cysteine; 2-Oxobutanoate; L-Homocysteine; 5'-Methylthioadenosine; 3-Phospho-D-glycerate; L-Homoserine; Hydrogen sulfide; Methanethiol; L-Aspartate 4-semialdehyde; L-Cystine; L-Cysteate; 3-Sulfino-L-alanine; D-Cysteine; Mercaptopyruvate; O-Acetyl-L-serine; O-Phospho-L-serine; O-Acetyl-L-homoserine; O-Phospho-L-homoserine; O-Succinyl-L-homoserine; S-Adenosylmethioninamine; 4-Methylthio-2-oxobutanoic acid; 1-Aminocyclopropane-1-carboxylate; L-Homocystine; Thiocysteine; Dehydroalanine; L-Cystathionine; (S)-2-Aminobutanoate; L-Methionine S-oxide; 4-Phospho-L-aspartate; 5-Methylthio-D-ribose; N-Formylmethionine; 3-Phosphonooxypyruvate; S-Inosyl-L-homocysteine; S-Ribosyl-L-homocysteine; S-Methyl-5-thio-D-ribose 1-phosphate; S-Methyl-5-thio-D-ribulose 1-phosphate; Nicotianamine; Aminoacyl-L-methionine; S-Glutathionyl-L-cysteine; 3-Sulfinylpyruvate; 3-Sulfopyruvate; 3-Mercaptolactate; S-Sulfo-L-cysteine; Ethylene; 3-(Methylthio)propanoate; Sulfur dioxide; 1-Deoxy-D-xylulose 5-phosphate; HSO3-; (S)-3-Sulfolactate; (2R)-3-Sulfolactate; 1,2-Dihydroxy-5-(methylthio)pent-1-en-3-one; 2,3-Diketo-5-methylthiopentyl-1-phosphate; 2-Hydroxy-3-keto-5-methylthiopentenyl-1-phosphate; N-Acyl-L-homoserine lactone; 5'-S-Methyl-5'-thioinosine; gamma-L-Glutamyl-L-2-aminobutyrate; Ophthalmate; S-Methyl-1-thio-D-xylulose 5-phosphate

Related pathways:
- Glycolysis / Gluconeogenesis; Alanine, aspartate and glutamate metabolism; Glycine, serine and threonine metabolism; Valine, leucine and isoleucine biosynthesis; Glutathione metabolism; Pyruvate metabolism; Propanoate metabolism; Pantothenate and CoA biosynthesis; Terpenoid backbone biosynthesis
